L-serine biosynthesis in Paenacidovorax monticola

Class: Amino-acid biosynthesis. Proteins placed by automatic annotation (unreviewed entries).

Sub-pathway: L-serine from 3-phospho-D-glycerate
Step 2 of 3: phosphoserine transaminase (EC 2.6.1.52). Genes: serC (H9L24_06865, A0A7H0HJ27)
  O-phospho-L-serine + 2-oxoglutarate = 3-phosphooxypyruvate + L-glutamate [RHEA:14329]
  4-(phosphooxy)-L-threonine + 2-oxoglutarate = (R)-3-hydroxy-2-oxo-4-phosphooxybutanoate + L-glutamate [RHEA:16573]
Step 3 of 3: phosphoserine phosphatase (EC 3.1.3.3). Genes: serB (H9L24_01070, A0A7H0HGH4)
  O-phospho-D-serine + H2O = D-serine + phosphate [RHEA:24873]
  O-phospho-L-serine + H2O = L-serine + phosphate [RHEA:21208]
